L-methionine biosynthesis via salvage pathway in Vagococcus hydrophili

Class: Amino-acid biosynthesis. Proteins placed by automatic annotation (unreviewed entries).

Sub-pathway: S-methyl-5-thio-alpha-D-ribose 1-phosphate from S-methyl-5'-thioadenosine (hydrolase route)
Step 1 of 2: adenosylhomocysteine nucleosidase (EC 3.2.2.9); methylthioadenosine nucleosidase (EC 3.2.2.16). Genes: mtnN (G7082_10825, A0A6G8AVM4)
  S-methyl-5'-thioadenosine + H2O = 5-(methylsulfanyl)-D-ribose + adenine [RHEA:13617]
  5'-deoxyadenosine + H2O = 5-deoxy-D-ribose + adenine [RHEA:29859]
  S-adenosyl-L-homocysteine + H2O = S-(5-deoxy-D-ribos-5-yl)-L-homocysteine + adenine [RHEA:17805]

Not placed at a step:
Other members. Genes: G7082_11685 (A0A6G8AVW7)
